Peptidoglycan biosynthesis in Lentilactobacillus parafarraginis F0439

Class: Cell wall biogenesis. Proteins placed by automatic annotation (unreviewed entries).

Member: D-alanine--D-alanine ligase (EC 6.3.2.4). Genes: ddl (HMPREF9103_02831, G9ZSR7)
  2 D-alanine + ATP = D-alanyl-D-alanine + ADP + phosphate + H(+) [RHEA:11224]
Member: UDP-N-acetylmuramate dehydrogenase (EC 1.3.1.98). Genes: murB (HMPREF9103_01796, G9ZPZ1)
  UDP-N-acetyl-alpha-D-muramate + NADP(+) = UDP-N-acetyl-3-O-(1-carboxyvinyl)-alpha-D-glucosamine + NADPH + H(+) [RHEA:12248]
Member: glutamate racemase (EC 5.1.1.3). Genes: murI (HMPREF9103_01969, G9ZQG2), murI (HMPREF9103_02776, G9ZT29)
  L-glutamate = D-glutamate [RHEA:12813]
Member: UDP-N-acetylmuramoyl-L-alanine--D-glutamate ligase (EC 6.3.2.9). Genes: murD (HMPREF9103_00393, G9ZKZ5)
  UDP-N-acetyl-alpha-D-muramoyl-L-alanine + D-glutamate + ATP = UDP-N-acetyl-alpha-D-muramoyl-L-alanyl-D-glutamate + ADP + phosphate + H(+) [RHEA:16429]
Member: UDP-N-acetylmuramoyl-L-alanyl-D-glutamate--L-lysine ligase (EC 6.3.2.7). Genes: murE (HMPREF9103_00105, G9ZK58)
  UDP-N-acetyl-alpha-D-muramoyl-L-alanyl-D-glutamate + L-lysine + ATP = UDP-N-acetyl-alpha-D-muramoyl-L-alanyl-gamma-D-glutamyl-L-lysine + ADP + phosphate + H(+) [RHEA:17969]
Member: UDP-N-acetylglucosamine 1-carboxyvinyltransferase (EC 2.5.1.7). Genes: murA (HMPREF9103_02849, G9ZST5)
  phosphoenolpyruvate + UDP-N-acetyl-alpha-D-glucosamine = UDP-N-acetyl-3-O-(1-carboxyvinyl)-alpha-D-glucosamine + phosphate [RHEA:18681]
Member: phospho-N-acetylmuramoyl-pentapeptide-transferase (EC 2.7.8.13). Genes: mraY (HMPREF9103_00394, G9ZKZ6)
  UDP-N-acetyl-alpha-D-muramoyl-L-alanyl-gamma-D-glutamyl-L-lysyl-D-alanyl-D-alanine + di-trans,octa-cis-undecaprenyl phosphate = Mur2Ac(oyl-L-Ala-gamma-D-Glu-L-Lys-D-Ala-D-Ala)-di-trans,octa-cis-undecaprenyl diphosphate + UMP [RHEA:21920]
Member: undecaprenyldiphospho-muramoylpentapeptide beta-N-acetylglucosaminyltransferase (EC 2.4.1.227). Genes: murG (HMPREF9103_00392, G9ZKZ4)
  Mur2Ac(oyl-L-Ala-gamma-D-Glu-L-Lys-D-Ala-D-Ala)-di-trans,octa-cis-undecaprenyl diphosphate + UDP-N-acetyl-alpha-D-glucosamine = beta-D-GlcNAc-(1->4)-Mur2Ac(oyl-L-Ala-gamma-D-Glu-L-Lys-D-Ala-D-Ala)-di-trans,octa-cis-undecaprenyl diphosphate + UDP + H(+) [RHEA:23192]
Member: UDP-N-acetylmuramate--L-alanine ligase (EC 6.3.2.8). Genes: murC (HMPREF9103_00081, G9ZK35)
  UDP-N-acetyl-alpha-D-muramate + L-alanine + ATP = UDP-N-acetyl-alpha-D-muramoyl-L-alanine + ADP + phosphate + H(+) [RHEA:23372]
Member: UDP-N-acetylmuramoyl-tripeptide--D-alanyl-D-alanine ligase (EC 6.3.2.10). Genes: murF (HMPREF9103_01855, G9ZQ50)
  D-alanyl-D-alanine + UDP-N-acetyl-alpha-D-muramoyl-L-alanyl-gamma-D-glutamyl-meso-2,6-diaminopimelate + ATP = UDP-N-acetyl-alpha-D-muramoyl-L-alanyl-gamma-D-glutamyl-meso-2,6-diaminopimeloyl-D-alanyl-D-alanine + ADP + phosphate + H(+) [RHEA:28374]
  UDP-N-acetyl-alpha-D-muramoyl-L-alanyl-gamma-D-glutamyl-L-lysine + D-alanyl-D-alanine + ATP = UDP-N-acetyl-alpha-D-muramoyl-L-alanyl-gamma-D-glutamyl-L-lysyl-D-alanyl-D-alanine + ADP + phosphate + H(+) [RHEA:16085]
Member: lipid II isoglutaminyl synthase (glutamine-hydrolyzing) (EC 6.3.5.13); glutaminase (EC 3.5.1.2). Genes: gatD (HMPREF9103_02866, G9ZSV2)
  beta-D-GlcNAc-(1->4)-Mur2Ac(oyl-L-Ala-gamma-D-Glu-L-Lys-D-Ala-D-Ala)-di-trans,octa-cis-undecaprenyl diphosphate + L-glutamine + ATP + H2O = beta-D-GlcNAc-(1->4)-Mur2Ac(oyl-L-Ala-D-isoglutaminyl-L-Lys-D-Ala-D-Ala)-di-trans,octa-cis-undecaprenyl diphosphate + L-glutamate + ADP + phosphate + H(+) [RHEA:57928]
  L-glutamine + H2O = L-glutamate + NH4(+) [RHEA:15889]
Member: lipid II isoglutaminyl synthase (glutamine-hydrolyzing) (EC 6.3.5.13). Genes: murT (HMPREF9103_02865, G9ZSV1)
  beta-D-GlcNAc-(1->4)-Mur2Ac(oyl-L-Ala-gamma-D-Glu-L-Lys-D-Ala-D-Ala)-di-trans,octa-cis-undecaprenyl diphosphate + L-glutamine + ATP + H2O = beta-D-GlcNAc-(1->4)-Mur2Ac(oyl-L-Ala-D-isoglutaminyl-L-Lys-D-Ala-D-Ala)-di-trans,octa-cis-undecaprenyl diphosphate + L-glutamate + ADP + phosphate + H(+) [RHEA:57928]
  beta-D-GlcNAc-(1->4)-Mur2Ac(oyl-L-Ala-gamma-D-Glu-L-Lys-D-Ala-D-Ala)-di-trans,octa-cis-undecaprenyl diphosphate + ATP = beta-D-GlcNAc-(1->4)-Mur2Ac(oyl-L-Ala-gamma-D-O-P-Glu-L-Lys-D-Ala-D-Ala)-di-trans,octa-cis-undecaprenyl diphosphate + ADP [RHEA:59488]
  beta-D-GlcNAc-(1->4)-Mur2Ac(oyl-L-Ala-gamma-D-O-P-Glu-L-Lys-D-Ala-D-Ala)-di-trans,octa-cis-undecaprenyl diphosphate + NH4(+) = beta-D-GlcNAc-(1->4)-Mur2Ac(oyl-L-Ala-D-isoglutaminyl-L-Lys-D-Ala-D-Ala)-di-trans,octa-cis-undecaprenyl diphosphate + phosphate + H(+) [RHEA:57932]
Other members. Genes: HMPREF9103_00227 (G9ZKH9), HMPREF9103_00509 (G9ZLB1), HMPREF9103_02067 (G9ZQQ9), HMPREF9103_02484 (G9ZRW7)
